A KEGG organism pathway
Organism: Enterococcus rotai (Prokaryotes > Bacteria > Bacilli > Enterococcus)
Genes are placed on KEGG's reference pathway by orthology. The organism may not use every step.
Only part of this genome's gene assignments is listed here.

Reactions:
- Thiamine => Thiamin diphosphate. ATP + Thiamine <=> AMP + Thiamin diphosphate (R00619, EC 2.7.6.2). Catalysed by thiamine pyrophosphokinase: ATZ35_04285.
- Thiamin diphosphate => Thiamin triphosphate. Thiamin diphosphate + ADP <=> Thiamin triphosphate + AMP (R11319, EC 2.7.4.3). Catalysed by adenylate kinase: ATZ35_03120.

This pathway is Thiamine metabolism - Enterococcus rotai.
KEGG pathway erx00730
Class: Metabolism > Metabolism of cofactors and vitamins
